Organism: Acer truncatum
Source: MapMan bin assignment (PLAZA 5.0)

Genes assigned to this bin (2):
- Atru.chr6.1799
- Atru.chr6.2580

MapMan bin: Protein translocation > endoplasmic reticulum > co-translational insertion system > Sec61 subcomplex > subunit gamma
Identifier: 23.3.1.3.3
Parent bin: Protein translocation > endoplasmic reticulum > co-translational insertion system > Sec61 subcomplex
